# O-Antigen nucleotide sugar biosynthesis - Actimicrobium sp. CCC2.4
KEGG pathway actb00541
Organism: Actimicrobium sp. CCC2.4 (Prokaryotes > Bacteria > Betaproteobacteria > Actimicrobium)
Genes are placed on KEGG's reference pathway by orthology. The organism may not use every step.
Class: Metabolism > Glycan biosynthesis and metabolism

[CMP-KDO biosynthesis, ribulose-5P => CMP-KDO (module M00063, complete in this genome)]
1. D-Ribulose 5-phosphate <=> D-Arabinose 5-phosphate. D-Arabinose 5-phosphate <=> D-Ribulose 5-phosphate (R01530, EC 5.3.1.13). Catalysed by arabinose-5-phosphate isomerase: RHM62_00405.
2. D-Arabinose 5-phosphate => 3-Deoxy-D-manno-octulosonate 8-phosphate. 3-Deoxy-D-manno-octulosonate 8-phosphate + Orthophosphate <=> Phosphoenolpyruvate + D-Arabinose 5-phosphate + H2O (R03254, EC 2.5.1.55). Catalysed by 2-dehydro-3-deoxyphosphooctonate aldolase (KDO 8-P synthase): kdsA (RHM62_10705).
3. 3-Deoxy-D-manno-octulosonate 8-phosphate => 3-Deoxy-D-manno-octulosonate. 3-Deoxy-D-manno-octulosonate 8-phosphate + H2O <=> 3-Deoxy-D-manno-octulosonate + Orthophosphate (R03350, EC 3.1.3.45). Catalysed by 3-deoxy-D-manno-octulosonate 8-phosphate phosphatase (KDO 8-P phosphatase): RHM62_00410.
4. 3-Deoxy-D-manno-octulosonate => CMP-3-deoxy-D-manno-octulosonate. CTP + 3-Deoxy-D-manno-octulosonate <=> Diphosphate + CMP-3-deoxy-D-manno-octulosonate (R03351, EC 2.7.7.38). Catalysed by 3-deoxy-manno-octulosonate cytidylyltransferase (CMP-KDO synthetase): kdsB (RHM62_17390).

[dTDP-L-Rha biosynthesis, Glc-1P => dTDP-L-Rha (module M00793, complete in this genome)]
1. D-Glucose 1-phosphate => dTDP-glucose. dTTP + D-Glucose 1-phosphate <=> Diphosphate + dTDP-glucose (R02328, EC 2.7.7.24). Catalysed by glucose-1-phosphate thymidylyltransferase: rfbA (RHM62_18605).
2. dTDP-glucose => dTDP-4-oxo-6-deoxy-D-glucose. dTDP-glucose <=> dTDP-4-oxo-6-deoxy-D-glucose + H2O (R06513, EC 4.2.1.46). Catalysed by dTDP-glucose 4,6-dehydratase: rfbB (RHM62_18615).
3. dTDP-4-oxo-6-deoxy-D-glucose <=> dTDP-4-dehydro-beta-L-rhamnose (R06514, EC 5.1.3.13). Catalysed by dTDP-4-dehydrorhamnose 3,5-epimerase: rfbC (RHM62_18600).
4. dTDP-4-dehydro-beta-L-rhamnose => dTDP-L-rhamnose. dTDP-L-rhamnose + NADP+ <=> dTDP-4-dehydro-beta-L-rhamnose + NADPH + H+ (R02777, EC 1.1.1.133). Catalysed by dTDP-4-dehydrorhamnose reductase: rfbD (RHM62_18610).

[UDP-QuiNAc biosynthesis, UDP-GlcNAc => UDP-QuiNAc (module M01009, complete in this genome)]
1. UDP-N-acetyl-alpha-D-glucosamine => UDP-2-acetamido-4-dehydro-2,6-dideoxyglucose. UDP-N-acetyl-alpha-D-glucosamine <=> UDP-2-acetamido-4-dehydro-2,6-dideoxyglucose + H2O (R10266, EC 4.2.1.135). Catalysed by UDP-N-acetylglucosamine 4,6-dehydratase: RHM62_18485.
2. UDP-2-acetamido-4-dehydro-2,6-dideoxyglucose => UDP-2-acetamido-2,6-dideoxy-alpha-D-glucose. UDP-2-acetamido-4-dehydro-2,6-dideoxyglucose + NADPH + H+ <=> UDP-2-acetamido-2,6-dideoxy-alpha-D-glucose + NADP+ (R12556, EC 1.1.1.426). Catalysed by UDP-N-acetyl-alpha-D-quinovosamine dehydrogenase: RHM62_18495. Alternatively: UDP-2-acetamido-4-dehydro-2,6-dideoxyglucose + NADH + H+ <=> UDP-2-acetamido-2,6-dideoxy-alpha-D-glucose + NAD+ (R12760, EC 1.1.1.426). Catalysed by UDP-N-acetyl-alpha-D-quinovosamine dehydrogenase: RHM62_18495.

[ADP-LDmanHep biosynthesis, sedoheptulose-7P => ADP-LDmanHep (module M00064, partly present)]
1. Sedoheptulose 7-phosphate <=> D-glycero-beta-D-manno-Heptose 7-phosphate (R05645, EC 5.3.1.28). Catalysed by D-sedoheptulose 7-phosphate isomerase: RHM62_02740.
2. D-glycero-beta-D-manno-Heptose 7-phosphate => D-glycero-beta-D-manno-Heptose 1,7-bisphosphate. ATP + D-glycero-beta-D-manno-Heptose 7-phosphate <=> ADP + D-glycero-beta-D-manno-Heptose 1,7-bisphosphate (R05646, EC 2.7.1.167). Catalysed by D-glycero-beta-D-manno-heptose-7-phosphate kinase: rfaE1 (RHM62_17550).
3. D-glycero-beta-D-manno-Heptose 1,7-bisphosphate => D-glycero-beta-D-manno-Heptose 1-phosphate. D-glycero-beta-D-manno-Heptose 1,7-bisphosphate + H2O <=> D-glycero-beta-D-manno-Heptose 1-phosphate + Orthophosphate (R05647, EC 3.1.3.82). Catalysed by D-glycero-D-manno-heptose 1,7-bisphosphate phosphatase: gmhB (RHM62_05405).
4. D-glycero-beta-D-manno-Heptose 1-phosphate => ADP-D-glycero-beta-D-manno-heptose. ATP + D-glycero-beta-D-manno-Heptose 1-phosphate <=> Diphosphate + ADP-D-glycero-beta-D-manno-heptose (R05644, EC 2.7.7.70). Catalysed by D-glycero-beta-D-manno-heptose 1-phosphate adenylyltransferase: rfaE2 (RHM62_03355).
5. ADP-D-glycero-beta-D-manno-heptose => ADP-L-glycero-beta-D-manno-heptose. Reaction R05176. No gene is listed for this step.

[Und-P-alpha-L-Ara4N biosynthesis, UDP-Glc => UDP-L-Ara4FN => Und-P-alpha-L-Ara4N (module M00761, partly present)]
1. UDP-glucose => UDP-glucuronate. UDP-glucose + H2O + 2 NAD+ <=> UDP-glucuronate + 2 NADH + 2 H+ (R00286, EC 1.1.1.22). Catalysed by UDPglucose 6-dehydrogenase: RHM62_17555.
2. UDP-glucuronate => UDP-L-Ara4O. Reaction R07658. No gene is listed for this step.
3. UDP-L-Ara4O => UDP-L-Ara4N. Reaction R07659. No gene is listed for this step.
4. UDP-L-Ara4N => UDP-L-Ara4FN. Reaction R07660. No gene is listed for this step.
5. UDP-L-Ara4FN => Undecaprenyl phosphate alpha-L-Ara4FN. UDP-L-Ara4FN + di-trans,poly-cis-Undecaprenyl phosphate <=> Undecaprenyl phosphate alpha-L-Ara4FN + UDP (R07661, EC 2.4.2.53). Catalysed by undecaprenyl-phosphate 4-deoxy-4-formamido-L-arabinose transferase: RHM62_10365.
6. Undecaprenyl phosphate alpha-L-Ara4FN => Undecaprenyl phosphate alpha-L-Ara4N. Undecaprenyl phosphate alpha-L-Ara4FN + H2O <=> Undecaprenyl phosphate alpha-L-Ara4N + Formate (R07662, EC 3.5.1.-). Catalysed by undecaprenyl phosphate-alpha-L-ara4FN deformylase: RHM62_10350.

[GDP-DDmanHep biosynthesis, sedoheptulose-7P => GDP-DDmanHep (module M01028, partly present)]
1. Sedoheptulose 7-phosphate <=> D-glycero-alpha-D-manno-Heptose 7-phosphate (R09769, EC 5.3.1.28). Catalysed by D-sedoheptulose 7-phosphate isomerase: RHM62_02740.
2. D-glycero-alpha-D-manno-Heptose 7-phosphate => D-glycero-alpha-D-manno-Heptose 1,7-bisphosphate. Reaction R09770. No gene is listed for this step.
3. D-glycero-alpha-D-manno-Heptose 1,7-bisphosphate => D-glycero-alpha-D-manno-Heptose 1-phosphate. D-glycero-alpha-D-manno-Heptose 1,7-bisphosphate + H2O <=> D-glycero-alpha-D-manno-Heptose 1-phosphate + Orthophosphate (R09771, EC 3.1.3.83). Catalysed by D-glycero-D-manno-heptose 1,7-bisphosphate phosphatase: gmhB.
4. D-glycero-alpha-D-manno-Heptose 1-phosphate => GDP-D-glycero-alpha-D-manno-heptose. Reaction R09772. No gene is listed for this step.

[Further reactions]
CDP-4-dehydro-6-deoxy-D-glucose => CDP-4-dehydro-3,6-dideoxy-D-glucose. CDP-4-dehydro-3,6-dideoxy-D-glucose + NAD+ + H2O <=> CDP-4-dehydro-6-deoxy-D-glucose + NADH + H+ (R03391, EC 1.17.1.1). Catalysed by CDP-4-dehydro-6-deoxyglucose reductase, E3: RHM62_05595.
CDP-4-dehydro-6-deoxy-D-glucose => CDP-4-dehydro-3,6-dideoxy-D-glucose. CDP-4-dehydro-3,6-dideoxy-D-glucose + NADP+ + H2O <=> CDP-4-dehydro-6-deoxy-D-glucose + NADPH + H+ (R03392, EC 1.17.1.1). Catalysed by CDP-4-dehydro-6-deoxyglucose reductase, E3: RHM62_05595.
UDP-N-acetyl-alpha-D-glucosamine <=> UDP-N-acetyl-D-mannosamine (R00420, EC 5.1.3.14). Catalysed by UDP-N-acetylglucosamine 2-epimerase (non-hydrolysing): wecB (RHM62_14390), wecB (RHM62_18550).
D-Mannose 1-phosphate <=> GDP-mannose. GTP + D-Mannose 1-phosphate <=> Diphosphate + GDP-mannose (R00885, EC 2.7.7.13). Catalysed by mannose-1-phosphate guanylyltransferase / mannose-6-phosphate isomerase: RHM62_02360.
D-Glucose 1-phosphate <=> UDP-glucose. UTP + D-Glucose 1-phosphate <=> Diphosphate + UDP-glucose (R00289, EC 2.7.7.9). Catalysed by UTP--glucose-1-phosphate uridylyltransferase: galU (RHM62_12645); UTP---glucose-1-phosphate uridylyltransferase: RHM62_02280.
N-Acetyl-alpha-D-glucosamine 1-phosphate => UDP-N-acetyl-alpha-D-glucosamine. UTP + N-Acetyl-alpha-D-glucosamine 1-phosphate <=> Diphosphate + UDP-N-acetyl-alpha-D-glucosamine (R00416, EC 2.7.7.23). Catalysed by bifunctional UDP-N-acetylglucosamine pyrophosphorylase / glucosamine-1-phosphate N-acetyltransferase: glmU (RHM62_00885).

[Modules complete in this genome]
CMP-KDO biosynthesis, ribulose-5P => CMP-KDO (M00063)
dTDP-L-Rha biosynthesis, Glc-1P => dTDP-L-Rha (M00793)
UDP-QuiNAc biosynthesis, UDP-GlcNAc => UDP-QuiNAc (M01009)
